A KEGG organism pathway
Organism: Candidatus Methanosuratincola verstraetei (Prokaryotes > Archaea > Thermoproteota > Methanosuratincola)
Genes are placed on KEGG's reference pathway by orthology. The organism may not use every step.
Only part of this genome's gene assignments is listed here.

Genes
pcn (ACO0C9_05285): proliferating cell nuclear antigen [K04802]

The pathway described above: Nucleotide excision repair - Candidatus Methanosuratincola verstraetei
KEGG pathway mvj03420
Class: Genetic Information Processing > Replication and repair

Nucleotide excision repair (NER) is a mechanism to recognize and repair bulky DNA damage caused by compounds, environmental carcinogens, and exposure to UV-light. In humans hereditary defects in the NER pathway are linked to at least three diseases: xeroderma pigmentosum (XP), Cockayne syndrome (CS), and trichothiodystrophy (TTD). The repair of damaged DNA involves at least 30 polypeptides within two different sub-pathways of NER known as transcription-coupled repair (TCR-NER) and global genome repair (GGR-NER). TCR refers to the expedited repair of lesions located in the actively transcribed strand of genes by RNA polymerase II (RNAP II). In GGR-NER the first step of damage recognition involves XPC-hHR23B complex together with XPE complex (in prokaryotes, uvrAB complex). The following steps of GGR-NER and TCR-NER are similar.
